Pathway: DNA replication - Acholeplasma hippikon
KEGG pathway ahk03030
Organism: Acholeplasma hippikon (Prokaryotes > Bacteria > Mycoplasmatota > Acholeplasma)
Genes are placed on KEGG's reference pathway by orthology. The organism may not use every step.
Only part of this genome's gene assignments is listed here.
Class: Genetic Information Processing > Replication and repair

## Genes
- ligA (NCTC10172_01148): DNA ligase (NAD+) [K01972; EC 6.5.1.2]
- dnaC_2 (NCTC10172_00924): replicative DNA helicase [K02314; EC 5.6.2.3]
- dnaG (NCTC10172_00058): DNA primase [K02316; EC 2.7.7.101]
- polA (NCTC10172_00664): DNA polymerase I [K02335; EC 2.7.7.7]
- dnaE (NCTC10172_00880): DNA polymerase III subunit alpha [K02337; EC 2.7.7.7]
- dnaN (NCTC10172_01082): DNA polymerase III subunit beta [K02338; EC 2.7.7.7]
- holA (NCTC10172_00600): DNA polymerase III subunit delta [K02340; EC 2.7.7.7]
- holB (NCTC10172_00969): DNA polymerase III subunit delta' [K02341; EC 2.7.7.7]
- polC_1 (NCTC10172_00599): DNA polymerase III subunit epsilon [K02342; EC 2.7.7.7]
- dnaX (NCTC10172_01103): DNA polymerase III subunit gamma/tau [K02343; EC 2.7.7.7]
- ssb_1 (NCTC10172_00387): single-strand DNA-binding protein [K03111]
- ssb_2 (NCTC10172_00928): single-strand DNA-binding protein [K03111]
- rnhB2 (NCTC10172_00672): ribonuclease HII [K03470; EC 3.1.26.4]
- rnhB_1 (NCTC10172_00518): ribonuclease HIII [K03471; EC 3.1.26.4]
- polC_2 (NCTC10172_00867): DNA polymerase III subunit alpha, Gram-positive type [K03763; EC 2.7.7.7]
